Organism: Glycine max
Source: MapMan bin assignment (MapMan store resource 533)

Genes assigned to this bin (6):
- glyma.03g095700
- glyma.03g096000
- glyma.u005600
- LOC100305365 (protein kinase)
- LOC100801294 (probably inactive leucine-rich repeat receptor-like protein kinase At5g48380-like)
- LOC100817267 (probably inactive leucine-rich repeat receptor-like protein kinase At5g48380)

MapMan bin: Protein modification > phosphorylation > TKL protein kinase superfamily > LRR-X protein kinase families > protein kinase (LRR-Xa)
Identifier: 18.4.1.10.1
Parent bin: Protein modification > phosphorylation > TKL protein kinase superfamily > LRR-X protein kinase families
